Organism: Brassica napus
Source: MapMan bin assignment (PLAZA 5.0)

Genes assigned to this bin (9):
A08p07930, A09p42750, A08p28660, A08p06530, C05p21040, C08p07570, C08p21280, A04p08230, C04p41940

MapMan bin: Amino acid metabolism > biosynthesis > serine family > glycine > serine hydroxymethyltransferase (SHM)
Identifier: 4.1.4.3.1
Parent bin: Amino acid metabolism > biosynthesis > serine family > glycine
